Organism: Zea mays
Source: MapMan bin assignment (MapMan store resource 537)

Genes assigned to this bin (1):
- LOC100284052 (uncharacterized LOC100284052)

MapMan bin: Coenzyme metabolism > tetrapyrrole biosynthesis > uroporphyrinogen III formation > porphobilinogen synthase
Identifier: 7.12.2.1
Parent bin: Coenzyme metabolism > tetrapyrrole biosynthesis > uroporphyrinogen III formation
